Cell cycle organisation > mitosis and meiosis > chromatin condensation > condensin I/II complex
Zoysia japonica ssp. nagirizaki, MapMan bin assignment (PLAZA 5.0)

Identifier: 13.3.1.1
Parent bin: Cell cycle organisation > mitosis and meiosis > chromatin condensation
Child terms with annotated genes: Cell cycle organisation > mitosis and meiosis > chromatin condensation > condensin I/II complex > component CAP-E2/SMC2 (2)

Cell cycle organisation > mitosis and meiosis > chromatin condensation > condensin I/II complex > component CAP-E2/SMC2 (2):
Zjn_sc00009.1.g03480.1.sm.mkhc, Zjn_sc00034.1.g03980.1.sm.mkhc
